Pathway: Carotenoid biosynthesis - Streptomyces atratus
KEGG pathway sata00906
Organism: Streptomyces atratus (Prokaryotes > Bacteria > Actinomycetota > Streptomyces)
Derived from the reference map by orthology, which does not show that the pathway is active here.
Only part of this genome's gene assignments is listed here.
Class: Metabolism > Metabolism of terpenoids and polyketides

[Reactions]
  Geranylgeranyl diphosphate => Prephytoene diphosphate. 2 Geranylgeranyl diphosphate <=> Diphosphate + Prephytoene diphosphate (R02065, EC 2.5.1.32). Catalysed by 15-cis-phytoene synthase: hpnD (C5746_35845).
  Prephytoene diphosphate => 15-cis-Phytoene. Prephytoene diphosphate <=> Diphosphate + 15-cis-Phytoene (R04218, EC 2.5.1.32). Catalysed by 15-cis-phytoene synthase: hpnD.
  Prephytoene diphosphate => 15-cis-Phytoene. Prephytoene diphosphate <=> all-trans-Phytoene + Diphosphate (R07270, EC 2.5.1.32). Catalysed by 15-cis-phytoene synthase: hpnD.
